L-cysteine biosynthesis in Donacobius atricapilla

Class: Amino-acid biosynthesis. Proteins placed by automatic annotation (unreviewed entries).

Sub-pathway: L-cysteine from L-homocysteine and L-serine
Step 1 of 2: cystathionine beta-synthase (EC 4.2.1.22). Genes: Cbs_3 (DONATR_R13826, A0A851JU86)
  L-homocysteine + L-serine = L,L-cystathionine + H2O [RHEA:10112]
